L-tryptophan degradation via kynurenine pathway in Amycolatopsis arida

Class: Amino-acid degradation. Proteins placed by automatic annotation (unreviewed entries).

Sub-pathway: L-kynurenine from L-tryptophan
Step 1 of 2: tryptophan 2,3-dioxygenase (EC 1.13.11.11). Genes: kynA (SAMN05421810_102146, A0A1I5P4F8)
  L-tryptophan + O2 = N-formyl-L-kynurenine [RHEA:24536]
